One subsystem of 293424.21 (emmamglass/bacterialvaginosis_interactions), a genome-scale metabolic model of uncultured Gardnerella sp.: 3 reactions and 5 genes.
The model file names no subsystems; reactions are grouped by the subsystem or pathway that their identifiers have in BiGG, VMH, KEGG or MetaCyc, so a group may be only a fragment of its pathway.
Gene identifiers with a prefix, such as lpd:AYR62_14205, appear to be sequence matches in KEGG and can belong to other species.

reaction | equation | compartment | EC | gene rule | PMID
2-phenyl-1,3-propanediol monocarbamate:NAD+ oxidoreductase | 2-Phenyl-1,3-propanediol monocarbamate + NAD <=> 3-Carbamoyl-2-phenylpropionaldehyde + NADH + H+ | cytosol | 1.1.1.1 | lpd:AYR62_14205 or lru:HMPREF0538_20661 or lre:Lreu_1589 or bxe:Bxe_B2357 or lrt:LRI_0478 | -
4-hydroxy-5-phenyltetrahydro-1,3-oxazin-2-one:NAD+ oxidoreductase | 4-Hydroxy-5-phenyltetrahydro-1,3-oxazin-2-one + NAD => 5-Phenyl-1,3-oxazinane-2,4-dione + NADH + H+ | cytosol | 1.1.1.1 | lpd:AYR62_14205 or lru:HMPREF0538_20661 or lre:Lreu_1589 or bxe:Bxe_B2357 or lrt:LRI_0478 | -
alcophosphamide:NAD+ oxidoreductase | Aldophosphamide + NADH + H+ <=> Alcophosphamide + NAD | cytosol | 1.1.1.1 | lpd:AYR62_14205 or lru:HMPREF0538_20661 or lre:Lreu_1589 or bxe:Bxe_B2357 or lrt:LRI_0478 | -

Genes: lpd:AYR62_14205, lru:HMPREF0538_20661, lre:Lreu_1589, bxe:Bxe_B2357, lrt:LRI_0478

Subsystem: Drug metabolism - cytochrome P450